Sulfur relay system - Aeromicrobium duanguangcaii
KEGG pathway adb04122
Organism: Aeromicrobium duanguangcaii (Prokaryotes > Bacteria > Actinomycetota > Aeromicrobium)
Derived from the reference map by orthology, which does not show that the pathway is active here.
Only part of this genome's gene assignments is listed here.
Class: Genetic Information Processing > Folding, sorting and degradation

[Interactions and regulation (reference wiring, genes placed by orthology)]
  NP095_13130 [moaD] binds moeZ.

[Genes]
  mnmA (NP095_10310): tRNA-uridine 2-sulfurtransferase [K00566; EC 2.8.1.13]
  NP095_13130: MoaD/ThiS family protein [K03636]
  moaC (NP095_09845): cyclic pyranopterin monophosphate synthase [K03637; EC 4.6.1.17]
  moaA (NP095_03510): GTP 3',8-cyclase [K03639; EC 4.1.99.22]
  NP095_11915: M67 family metallopeptidase [K21140; EC 3.13.1.6]
  moeZ (NP095_11660): sulfur-carrier protein adenylyltransferase/sulfurtransferase [K21147; EC 2.7.7.80, 2.7.7.-, 2.8.1.11, 2.8.1.-]
